Organism: Kribbella jiaozuonensis. Proteins placed by automatic annotation (unreviewed entries).

Other members. Genes: FDA38_15730 (A0A4U3LW84), pgsA (FDA38_14840, A0A4V5UX76)

Pathway: phospholipid metabolism (lipid metabolism) in Kribbella jiaozuonensis.
